Pathway: Ascorbate and aldarate metabolism - Corynebacterium variabile
KEGG pathway cva00053
Organism: Corynebacterium variabile (Prokaryotes > Bacteria > Actinomycetota > Corynebacterium)
The steps and any description are KEGG's general ones. This genome's genes are matched to them by orthology.
Class: Metabolism > Carbohydrate metabolism

Reactions
* UDP-glucose => UDP-glucuronate. UDP-glucose + H2O + 2 NAD+ <=> UDP-glucuronate + 2 NADH + 2 H+ (R00286, EC 1.1.1.22). Catalysed by UDPglucose 6-dehydrogenase: udgA1 (CVAR_0324).
* D-Glucuronolactone <=> D-Glucarate. D-Glucuronolactone + NAD+ + 2 H2O <=> D-Glucarate + NADH + H+ (R02957, EC 1.2.1.3). Catalysed by aldehyde dehydrogenase (NAD+): CVAR_0341.
* 2,5-Dioxopentanoate <=> 2-Oxoglutarate. 2,5-Dioxopentanoate + NADP+ + H2O <=> 2-Oxoglutarate + NADPH + H+ (R00264, EC 1.2.1.3). Catalysed by aldehyde dehydrogenase (NAD+): CVAR_0341.
